# Redox homeostasis

Organism: Coffea canephora
Source: MapMan bin assignment (PLAZA 5.0)

Redox homeostasis > controlled reactive oxygen generation (7):
Cc01_g11980, Cc08_g15360, Cc02_g33130, Cc07_g19610, Cc07_g19600, Cc06_g12630, Cc04_g05580

Redox homeostasis > enzymatic reactive oxygen scavenging (19):
Cc01_g10280, Cc08_g14600, Cc06_g23140, Cc10_g09500, Cc00_g03790, Cc01_g19740, Cc10_g00580, Cc06_g23170, Cc08_g07250, Cc08_g14620, Cc08_g13620, Cc02_g05460, Cc02_g04930, Cc07_g11710, Cc08_g14610, Cc10_g00570, Cc02_g32280, Cc07_g11720, Cc03_g02460

Redox homeostasis > glutathione-based redox regulation (68):
Cc00_g05390, Cc00_g05400, Cc00_g12680, Cc00_g18600, Cc00_g18610, Cc00_g18620, Cc00_g22480, Cc00_g26170, Cc00_g29030, Cc00_g30860, Cc00_g31870, Cc00_g31910, Cc00_g33190, Cc00_g34240, Cc00_g35080, Cc00_g35580, Cc01_g15350, Cc01_g20580, Cc02_g26410, Cc02_g32590, Cc02_g33100, Cc02_g36720, Cc02_g36740, Cc02_g36750, Cc02_g36760,
Cc03_g05550, Cc03_g05560, Cc03_g10180, Cc03_g14520, Cc03_g14900, Cc05_g10080, Cc05_g10090, Cc05_g10100, Cc05_g10110, Cc05_g10120, Cc05_g10150, Cc05_g10160, Cc06_g02030, Cc06_g02040, Cc06_g03370, Cc06_g18250, Cc07_g12780, Cc07_g20010, Cc07_g20050, Cc07_g20060, Cc08_g10770, Cc08_g14530, Cc08_g14540, Cc08_g14550, Cc08_g14560,
Cc08_g14570, Cc08_g14690, Cc09_g02460, Cc09_g02470, Cc09_g02510, Cc09_g02520, Cc09_g07920, Cc09_g08410, Cc10_g01040, Cc10_g09970, Cc10_g09980, Cc10_g10880, Cc10_g13730, Cc10_g15430, Cc10_g15460, Cc11_g07640, Cc11_g13700, Cc11_g13710

Redox homeostasis > thiol-based redox regulation (42):
Cc02_g05140, Cc08_g11260, Cc06_g15720, Cc02_g04840, Cc00_g30270, Cc02_g11760, Cc10_g02320, Cc07_g12230, Cc11_g13630, Cc04_g16330, Cc02_g11050, Cc10_g14920, Cc06_g09990, Cc06_g00280, Cc03_g03290, Cc03_g02760, Cc09_g05440, Cc10_g01120, Cc11_g15190, Cc00_g16790, Cc09_g10760, Cc07_g10620, Cc05_g10560, Cc00_g32010, Cc04_g06070,
Cc06_g12610, Cc10_g01200, Cc07_g02630, Cc02_g28180, Cc09_g03800, Cc06_g17670, Cc04_g10780, Cc06_g06390, Cc06_g05140, Cc04_g02050, Cc07_g10210, Cc11_g14760, Cc07_g02970, Cc02_g20490, Cc00_g34170, Cc00_g33000, Cc06_g11310

Redox homeostasis > ascorbate-based redox regulation (40):
Cc11_g06620, Cc06_g15110, Cc07_g08780, Cc02_g38140, Cc02_g20430, Cc11_g06610, Cc06_g05490, Cc07_g02030, Cc06_g18590, Cc07_g05050, Cc07_g11020, Cc11_g05930, Cc05_g14140, Cc10_g06720, Cc01_g11800, Cc11_g06650, Cc03_g04510, Cc08_g00640, Cc00_g32970, Cc11_g10730, Cc02_g08510, Cc11_g05920, Cc10_g12080, Cc02_g03010, Cc02_g37580,
Cc09_g00720, Cc08_g09200, Cc01_g14000, Cc11_g06640, Cc07_g08040, Cc03_g07600, Cc06_g03490, Cc02_g30610, Cc02_g16260, Cc01_g18820, Cc02_g07370, Cc08_g15200, Cc05_g00320, Cc07_g13580, Cc09_g00770

Redox homeostasis > tocopherol biosynthesis (17):
- Cc00_g27150
- Cc11_g00040
- Cc06_g18700
- Cc06_g18750
- Cc11_g06720
- Cc01_g18950
- Cc11_g00780
- Cc06_g13050
- Cc02_g10450
- Cc05_g01440
- Cc06_g18710
- Cc01_g14570
- Cc05_g10740
- Cc05_g11710
- Cc08_g09240
- Cc07_g15020
- Cc03_g04440

Identifier: 10
Child terms with annotated genes: Redox homeostasis > controlled reactive oxygen generation (7); Redox homeostasis > enzymatic reactive oxygen scavenging (19); Redox homeostasis > glutathione-based redox regulation (68); Redox homeostasis > thiol-based redox regulation (42); Redox homeostasis > ascorbate-based redox regulation (40); Redox homeostasis > tocopherol biosynthesis (17)
